1-deoxy-D-xylulose 5-phosphate biosynthesis in Sphingomonas crocodyli

Class: Metabolic intermediate biosynthesis. Proteins placed by automatic annotation (unreviewed entries).

Sub-pathway: 1-deoxy-D-xylulose 5-phosphate from D-glyceraldehyde 3-phosphate and pyruvate
Step 1 of 1: 1-deoxy-D-xylulose-5-phosphate synthase (EC 2.2.1.7). Genes: dxs (EOD43_12755, A0A437MAS9)
  D-glyceraldehyde 3-phosphate + pyruvate + H(+) = 1-deoxy-D-xylulose 5-phosphate + CO2 [RHEA:12605]
